RNA biosynthesis > RNA polymerase II-dependent transcription > transcription co-activation > TFIId complex > component TAF8
Oryza alta, MapMan bin assignment (PLAZA 5.0)

Identifier: 15.3.4.2.6
Parent bin: RNA biosynthesis > RNA polymerase II-dependent transcription > transcription co-activation > TFIId complex

Genes assigned to this bin (7):
GWHGAZTO015572, GWHGAZTO075324, GWHGAZTO067427, GWHGAZTO025371, GWHGAZTO075323, GWHGAZTO020275, GWHGAZTO071914
